Organism: Zoysia japonica ssp. nagirizaki
Source: MapMan bin assignment (PLAZA 5.0)

Polypeptide (21):
Zjn_sc00001.1.g01230.1.sm.mk, Zjn_sc00002.1.g01650.1.am.mk, Zjn_sc00003.1.g00770.1.am.mk, Zjn_sc00005.1.g00760.1.am.mk, Zjn_sc00005.1.g09150.1.sm.mk, Zjn_sc00009.1.g01640.1.am.mk, Zjn_sc00011.1.g04890.1.am.mk, Zjn_sc00026.1.g01770.1.am.mk, Zjn_sc00034.1.g02030.1.am.mk, Zjn_sc00038.1.g01690.1.am.mk, Zjn_sc00043.1.g01900.1.am.mkhc, Zjn_sc00044.1.g04440.1.am.mk, Zjn_sc00052.1.g00990.1.sm.mk, Zjn_sc00054.1.g01410.1.sm.mk, Zjn_sc00061.1.g01000.1.am.mk, Zjn_sc00072.1.g00110.1.sm.mk, Zjn_sc00113.1.g01030.1.sm.mk, Zjn_sc00120.1.g00690.1.am.mk, Zjn_sc00120.1.g00700.1.am.mk, Zjn_sc01521.1.g00010.1.sm.mk, Zjn_sc01887.1.g00010.1.am.mk

Receptor (5):
Zjn_sc00003.1.g01320.1.sm.mk, Zjn_sc00004.1.g10300.1.sm.mk, Zjn_sc00014.1.g04990.1.sm.mk, Zjn_sc00016.1.g05750.1.am.mk, Zjn_sc00075.1.g00780.1.cf.mkhc

Receptor CrRLK1L chaperone (7):
Zjn_sc00004.1.g03640.1.am.mk Zjn_sc00007.1.g06490.1.sm.mkhc Zjn_sc00008.1.g09780.1.am.mk Zjn_sc00018.1.g02300.1.am.mk Zjn_sc00022.1.g02820.1.sm.mkhc Zjn_sc00063.1.g02320.1.am.mk Zjn_sc00397.1.g00010.1.am.mkhc

MapMan bin: Phytohormone action > signalling peptides > CRP (cysteine-rich-peptide) category > RALF/RALFL-peptide activity
Identifier: 11.10.2.4
Parent bin: Phytohormone action > signalling peptides > CRP (cysteine-rich-peptide) category
Child terms with annotated genes: Phytohormone action > signalling peptides > CRP (cysteine-rich-peptide) category > RALF/RALFL-peptide activity > RALF/RALFL-precursor polypeptide (21); Phytohormone action > signalling peptides > CRP (cysteine-rich-peptide) category > RALF/RALFL-peptide activity > RALF-peptide receptor (CrRLK1L) (5); Phytohormone action > signalling peptides > CRP (cysteine-rich-peptide) category > RALF/RALFL-peptide activity > receptor CrRLK1L chaperone (LLG) (7)
